D-alanine biosynthesis in Bacteroides ovatus

Class: Amino-acid biosynthesis. Proteins placed by automatic annotation (unreviewed entries).

Sub-pathway: D-alanine from L-alanine
Step 1 of 1: alanine racemase (EC 5.1.1.1). Genes: F3D66_20360 (A0A5M5DT22)
  L-alanine = D-alanine [RHEA:20249]
